Heme O biosynthesis in Alginatibacterium sediminis

Class: Porphyrin-containing compound metabolism. Proteins placed by automatic annotation (unreviewed entries).

Sub-pathway: heme O from protoheme
Step 1 of 1: heme o synthase (EC 2.5.1.141). Genes: cyoE (DBZ36_18895, A0A420E6K8)
  heme b + (2E,6E)-farnesyl diphosphate + H2O = Fe(II)-heme o + diphosphate [RHEA:28070]
